Organism: Chloroflexus islandicus. Proteins placed by automatic annotation (unreviewed entries).

Other members. Genes: A6A03_00065 (A0A178MGA5)

Pathway: isopentenyl diphosphate biosynthesis via mevalonate pathway (isoprenoid biosynthesis) in Chloroflexus islandicus.
